A KEGG organism pathway
Organism: Phenylobacterium parvum (Prokaryotes > Bacteria > Alphaproteobacteria > Phenylobacterium)
Genes are placed on KEGG's reference pathway by orthology. The organism may not use every step.
Only part of this genome's gene assignments is listed here.

Reaction sequence 1
1) Pyruvate + Thiamin diphosphate => 2-(alpha-Hydroxyethyl)thiamine diphosphate. Pyruvate + Thiamin diphosphate <=> 2-(alpha-Hydroxyethyl)thiamine diphosphate + CO2 (R00014, EC 1.2.4.1). Catalysed by pyruvate dehydrogenase E1 component subunit alpha: pdhA (HYN04_06805); pyruvate dehydrogenase E1 component subunit beta: HYN04_06800.
2) 2-(alpha-Hydroxyethyl)thiamine diphosphate + Enzyme N6-(lipoyl)lysine <=> [Dihydrolipoyllysine-residue acetyltransferase] S-acetyldihydrolipoyllysine + Thiamin diphosphate (R03270, EC 1.2.4.1). Catalysed by pyruvate dehydrogenase E1 component subunit alpha: pdhA; pyruvate dehydrogenase E1 component subunit beta: HYN04_06800.
3) [Dihydrolipoyllysine-residue acetyltransferase] S-acetyldihydrolipoyllysine <=> Acetyl-CoA + Enzyme N6-(dihydrolipoyl)lysine. Acetyl-CoA + Enzyme N6-(dihydrolipoyl)lysine <=> CoA + [Dihydrolipoyllysine-residue acetyltransferase] S-acetyldihydrolipoyllysine (R02569, EC 2.3.1.12). Catalysed by pyruvate dehydrogenase E2 component (dihydrolipoyllysine-residue acetyltransferase): HYN04_06790.
Alternative to steps 1-3: Pyruvate => Acetyl-CoA. Pyruvate + CoA + NAD+ <=> Acetyl-CoA + CO2 + NADH + H+ (R00209, EC 1.2.1.104). Catalysed by pyruvate dehydrogenase E1 component subunit alpha: pdhA; pyruvate dehydrogenase E1 component subunit beta: HYN04_06800; dihydrolipoyl dehydrogenase: lpdA (HYN04_06785), lpdA (HYN04_11875); pyruvate dehydrogenase E2 component (dihydrolipoyllysine-residue acetyltransferase): HYN04_06790.
4) Enzyme N6-(dihydrolipoyl)lysine <=> Enzyme N6-(lipoyl)lysine. Enzyme N6-(dihydrolipoyl)lysine + NAD+ <=> Enzyme N6-(lipoyl)lysine + NADH + H+ (R07618, EC 1.8.1.4). Catalysed by dihydrolipoyl dehydrogenase: lpdA.

Further reactions
Oxaloacetate <=> (S)-Malate. (S)-Malate + NAD+ <=> Oxaloacetate + NADH + H+ (R00342, EC 1.1.1.37). Catalysed by malate dehydrogenase: HYN04_11910.
Phosphoenolpyruvate => Pyruvate. ATP + Pyruvate <=> ADP + Phosphoenolpyruvate (R00200, EC 2.7.1.40). Catalysed by pyruvate kinase: pyk (HYN04_10800).
Acetate <=> Acetyl adenylate. ATP + Acetate <=> Diphosphate + Acetyl adenylate (R00316, EC 6.2.1.1). Catalysed by acetyl-CoA synthetase: acs (HYN04_12755).
Acetyl adenylate <=> Acetyl-CoA. Acetyl adenylate + CoA <=> AMP + Acetyl-CoA (R00236, EC 6.2.1.1). Catalysed by acetyl-CoA synthetase: acs.
Acetyl-CoA => Acetoacetyl-CoA. 2 Acetyl-CoA <=> CoA + Acetoacetyl-CoA (R00238, EC 2.3.1.9). Catalysed by acetyl-CoA C-acetyltransferase: HYN04_02185, HYN04_05370, HYN04_09235, HYN04_10840, HYN04_11735.
Acetyl-CoA => Malonyl-CoA. ATP + Acetyl-CoA + HCO3- <=> ADP + Orthophosphate + Malonyl-CoA (R00742, EC 6.4.1.2). Catalysed by acetyl-CoA carboxylase, biotin carboxylase subunit: accC (HYN04_07420); acetyl-CoA carboxylase carboxyl transferase subunit beta: HYN04_00610; acetyl-CoA carboxylase biotin carboxyl carrier protein: accB (HYN04_07415).
Phosphoenolpyruvate => Pyruvate. Nucleoside triphosphate + Pyruvate <=> NDP + Phosphoenolpyruvate (R02320, EC 2.7.1.40). Catalysed by pyruvate kinase: pyk.
(S)-Malate <=> Fumarate. (S)-Malate <=> Fumarate + H2O (R01082, EC 4.2.1.2). Catalysed by fumarate hydratase, class II: fumC (HYN04_03690).
Acetaldehyde <=> Acetate. Acetaldehyde + NAD+ + H2O <=> Acetate + NADH + H+ (R00710, EC 1.2.1.3). Catalysed by aldehyde dehydrogenase (NAD+): HYN04_02745.
Ethanol <=> Acetaldehyde. Ethanol + NAD+ <=> Acetaldehyde + NADH + H+ (R00754, EC 1.1.1.1). Catalysed by S-(hydroxymethyl)glutathione dehydrogenase / alcohol dehydrogenase: HYN04_01825.

The pathway described above: Pyruvate metabolism - Phenylobacterium parvum
KEGG pathway phb00620
Class: Metabolism > Carbohydrate metabolism

Modules complete in this genome
Pyruvate oxidation, pyruvate => acetyl-CoA (M00307)
